Organism: Paenibacillus ginsengarvi. Proteins placed by automatic annotation (unreviewed entries).

Member: N-acetylmuramic acid 6-phosphate etherase (EC 4.2.1.126). Genes: murQ (D7M11_05615, A0A3B0CKQ8), murQ (D7M11_07880, A0A3B0CM54)
  N-acetyl-D-muramate 6-phosphate + H2O = N-acetyl-D-glucosamine 6-phosphate + (R)-lactate [RHEA:26410]

Pathway: N-acetylmuramate degradation (amino-sugar metabolism) in Paenibacillus ginsengarvi.
